Lipid metabolism > lipid degradation > phospholipase activities
Lolium perenne, MapMan bin assignment (PLAZA 5.0)

Identifier: 5.7.2
Parent bin: Lipid metabolism > lipid degradation
Child terms with annotated genes: Lipid metabolism > lipid degradation > phospholipase activities > phospholipase A1 activities (23); Lipid metabolism > lipid degradation > phospholipase activities > phospholipase A2 activities (25); Lipid metabolism > lipid degradation > phospholipase activities > phospholipase C activities (5); Lipid metabolism > lipid degradation > phospholipase activities > phospholipase D activities (9)

Lipid metabolism > lipid degradation > phospholipase activities > phospholipase A1 activities (23):
V3.Lp_chr1_0G11160 V3.Lp_chr1_0G13256 V3.Lp_chr1_0G18390 V3.Lp_chr1_0G18414 V3.Lp_chr1_0G18418 V3.Lp_chr1_0G18440 V3.Lp_chr1_0G18444 V3.Lp_chr1_0G18960 V3.Lp_chr1_0G18990 V3.Lp_chr3_0G13192 V3.Lp_chr3_0G13976 V3.Lp_chr3_0G13978 V3.Lp_chr3_0G13986 V3.Lp_chr3_0G15732 V3.Lp_chr3_0G21896 V3.Lp_chr3_0G24928 V3.Lp_chr3_0G9862 V3.Lp_chr4_0G10180 V3.Lp_chr4_0G10186 V3.Lp_chr6_0G12750 V3.Lp_chr7_0.1G7398 V3.Lp_chr7_0.1G7888 V3.Lp_scaffold_449G2

Lipid metabolism > lipid degradation > phospholipase activities > phospholipase A2 activities (25):
- V3.Lp_chr5_0G2130
- V3.Lp_chr7_0.1G5086
- V3.Lp_chr4_0G7194
- V3.Lp_chr7_0.1G730
- V3.Lp_chr2_0G23640
- V3.Lp_chr1_0G9198
- V3.Lp_chr7_0.1G5072
- V3.Lp_chr4_0G14708
- V3.Lp_chr4_0G16018
- V3.Lp_chr2_0G7766
- V3.Lp_chr4_0G28432
- V3.Lp_chr4_0G22860
- V3.Lp_chr4_0G4272
- V3.Lp_chr7_0.1G5076
- V3.Lp_scaffold_7168G2
- V3.Lp_chr4_0G7490
- V3.Lp_chr6_0G16476
- V3.Lp_chr4_0G28446
- V3.Lp_chr4_0G14714
- V3.Lp_chr5_0G14514
- V3.Lp_chr7_0.1G10210
- V3.Lp_chr7_0.1G732
- V3.Lp_chr4_0G23082
- V3.Lp_chr4_0G18102
- V3.Lp_chr4_0G9176

Lipid metabolism > lipid degradation > phospholipase activities > phospholipase C activities (5):
- V3.Lp_chr3_0G24578
- V3.Lp_chr4_0G2306
- V3.Lp_chr4_0G8600
- V3.Lp_chr6_0G18628
- V3.Lp_chr7_0.1G2146

Lipid metabolism > lipid degradation > phospholipase activities > phospholipase D activities (9):
V3.Lp_chr4_0G18052, V3.Lp_chr1_0G13900, V3.Lp_chr1_0G10146, V3.Lp_chr3_0G1890, V3.Lp_chr1_0G4650, V3.Lp_chr5_0G13062, V3.Lp_chr3_0G11130, V3.Lp_chr7_0.1G8812, V3.Lp_chr5_0G17828
